# Protein modification > methylation > glutamate O-carboxy-methyltransferase

Organism: Coffea canephora
Source: MapMan bin assignment (PLAZA 5.0)

Genes assigned to this bin (1):
- Cc02_g30340

Identifier: 18.10.1
Parent bin: Protein modification > methylation
